Hexose metabolism in Porphyromonas loveana

Class: Carbohydrate metabolism. Proteins placed by automatic annotation (unreviewed entries).

Member: aldose 1-epimerase (EC 5.1.3.3). Genes: C7382_10499 (A0A2U1FL00)
  alpha-D-glucose = beta-D-glucose [RHEA:10264]
